# Taurine and hypotaurine metabolism - Euzebya pacifica
KEGG pathway euz00430
Organism: Euzebya pacifica (Prokaryotes > Bacteria > Actinomycetota > Euzebya)
Genes are placed on KEGG's reference pathway by orthology. The organism may not use every step.
Class: Metabolism > Metabolism of other amino acids

Phosphate acetyltransferase-acetate kinase pathway, acetyl-CoA => acetate (module M00579, complete in this genome):
1. Acetyl-CoA <=> Acetyl phosphate. Acetyl-CoA + Orthophosphate <=> CoA + Acetyl phosphate (R00230, EC 2.3.1.8). Catalysed by phosphate acetyltransferase: DVS28_a0314.
2. Acetyl phosphate <=> Acetate. ATP + Acetate <=> ADP + Acetyl phosphate (R00315, EC 2.7.2.1). Catalysed by acetate kinase: DVS28_a0315.

Further reactions:
  L-Glutamate => 2-Oxoglutarate. L-Glutamate + NAD+ + H2O <=> 2-Oxoglutarate + Ammonia + NADH + H+ (R00243, EC 1.4.1.2). Catalysed by glutamate dehydrogenase: DVS28_a3043.
  Taurine => 5-L-Glutamyl-taurine. (5-L-Glutamyl)-peptide + Taurine <=> Peptide + 5-L-Glutamyl-taurine (R01687, EC 2.3.2.2). Catalysed by gamma-glutamyltranspeptidase / glutathione hydrolase: DVS28_a0047, DVS28_a0451.
  L-Alanine <=> Pyruvate. L-Alanine + NAD+ + H2O <=> Pyruvate + Ammonia + NADH + H+ (R00396, EC 1.4.1.1). Catalysed by alanine dehydrogenase: DVS28_a3918.

Modules complete in this genome:
  Phosphate acetyltransferase-acetate kinase pathway, acetyl-CoA => acetate (M00579)
